Carotenoid biosynthesis - Flavivirga abyssicola
KEGG pathway fay00906
Organism: Flavivirga abyssicola (Prokaryotes > Bacteria > Bacteroidota > Flavivirga)
Projected from a reference pathway through KEGG orthologs, so not all of it need apply to this organism.
Class: Metabolism > Metabolism of terpenoids and polyketides

[Lycopene biosynthesis, geranylgeranyl-PP => lycopene (module M00097, complete in this genome)]
Step 1: Geranylgeranyl diphosphate => Prephytoene diphosphate. 2 Geranylgeranyl diphosphate <=> Diphosphate + Prephytoene diphosphate (R02065, EC 2.5.1.32). Catalysed by 15-cis-phytoene synthase: Q4Q34_00315.
Step 2: Prephytoene diphosphate => 15-cis-Phytoene. Prephytoene diphosphate <=> Diphosphate + 15-cis-Phytoene (R04218, EC 2.5.1.32). Catalysed by 15-cis-phytoene synthase: Q4Q34_00315.
Step 3: 15-cis-Phytoene => 15,9'-dicis-Phytofluene. Reaction R09653. No gene is listed for this step.
Step 4: 15,9'-dicis-Phytofluene => 9,15,9'-tricis-zeta-Carotene. Reaction R09654. No gene is listed for this step.
Step 5: 9,15,9'-tricis-zeta-Carotene => 9,9'-dicis-zeta-Carotene. Reaction R09655. No gene is listed for this step.
Step 6: 9,9'-dicis-zeta-Carotene => 7,9,9'-tricis-Neurosporene. Reaction R09656. No gene is listed for this step.
Step 7: 7,9,9'-tricis-Neurosporene => 7,9,7',9'-tetracis-Lycopene. Reaction R09658. No gene is listed for this step.
Step 8: 7,9,7',9'-tetracis-Lycopene => Lycopene. Reaction R07512. No gene is listed for this step.
Step 9: From the product of step 2: 15-cis-Phytoene => all-trans-Phytofluene. 15-cis-Phytoene + Acceptor <=> all-trans-Phytofluene + Reduced acceptor (R09692, EC 1.3.99.28, 1.3.99.29, 1.3.99.31). Catalysed by phytoene desaturase: crtI (Q4Q34_00310).
Step 10: all-trans-Phytofluene => all-trans-zeta-Carotene. all-trans-Phytofluene + Acceptor <=> all-trans-zeta-Carotene + Reduced acceptor (R04787, EC 1.3.99.28, 1.3.99.29, 1.3.99.31). Catalysed by phytoene desaturase: crtI.
Step 11: all-trans-zeta-Carotene => all-trans-Neurosporene. all-trans-zeta-Carotene + Reduced acceptor + Oxygen <=> all-trans-Neurosporene + 2 H2O + Acceptor (R04798, EC 1.3.99.26, 1.3.99.28, 1.3.99.31). Catalysed by phytoene desaturase: crtI.
Step 12: all-trans-Neurosporene => Lycopene. all-trans-Neurosporene + Reduced acceptor + Oxygen <=> Lycopene + Acceptor + 2 H2O (R04800, EC 1.3.99.26, 1.3.99.31). Catalysed by phytoene desaturase: crtI.

[Zeaxanthin biosynthesis, lycopene => beta-carotene => zeaxanthin (module M01045, partly present)]
Step 1: Lycopene => gamma-Carotene. Reaction R05341. No gene is listed for this step.
Step 2: gamma-Carotene => beta-Carotene. Reaction R03824. No gene is listed for this step.
Step 3: beta-Carotene => beta-Cryptoxanthin. beta-Carotene + 2 Reduced ferredoxin + H+ + Oxygen <=> beta-Cryptoxanthin + 2 Oxidized ferredoxin + H2O (R07558, EC 1.14.15.24). Catalysed by beta-carotene 3-hydroxylase: Q4Q34_00320.
Step 4: beta-Cryptoxanthin => Zeaxanthin. beta-Cryptoxanthin + 2 Reduced ferredoxin + H+ + Oxygen <=> Zeaxanthin + 2 Oxidized ferredoxin + H2O (R07559, EC 1.14.15.24). Catalysed by beta-carotene 3-hydroxylase: Q4Q34_00320.

[Further reactions]
  alpha-Carotene => Zeinoxanthin. alpha-Carotene + 2 Reduced ferredoxin + H+ + Oxygen <=> Zeinoxanthin + 2 Oxidized ferredoxin + H2O (R07530, EC 1.14.15.24). Catalysed by beta-carotene 3-hydroxylase: Q4Q34_00320.
  Canthaxanthin => Phoenicoxanthin. Canthaxanthin + 2 Reduced ferredoxin + H+ + Oxygen <=> Phoenicoxanthin + 2 Oxidized ferredoxin + H2O (R07568, EC 1.14.15.24). Catalysed by beta-carotene 3-hydroxylase: Q4Q34_00320.
  Phoenicoxanthin => Astaxanthin. Phoenicoxanthin + 2 Reduced ferredoxin + H+ + Oxygen <=> Astaxanthin + 2 Oxidized ferredoxin + H2O (R07572, EC 1.14.15.24). Catalysed by beta-carotene 3-hydroxylase: Q4Q34_00320.
  Prephytoene diphosphate => 15-cis-Phytoene. Prephytoene diphosphate <=> all-trans-Phytoene + Diphosphate (R07270, EC 2.5.1.32). Catalysed by 15-cis-phytoene synthase: Q4Q34_00315.
  alpha-Cryptoxanthin => Lutein. alpha-Cryptoxanthin + 2 Reduced ferredoxin + H+ + Oxygen <=> Lutein + 2 Oxidized ferredoxin + H2O (R07851, EC 1.14.15.24). Catalysed by beta-carotene 3-hydroxylase: Q4Q34_00320.
  Echinenone => 3'-Hydroxyechinenone. Echinenone + 2 Reduced ferredoxin + H+ + Oxygen <=> 3'-Hydroxyechinenone + 2 Oxidized ferredoxin + H2O (R07561, EC 1.14.15.24). Catalysed by beta-carotene 3-hydroxylase: Q4Q34_00320.
  3'-Hydroxyechinenone => Adonixanthin. 3'-Hydroxyechinenone + 2 Reduced ferredoxin + H+ + Oxygen <=> Adonixanthin + 2 Oxidized ferredoxin + H2O (R07569, EC 1.14.15.24). Catalysed by beta-carotene 3-hydroxylase: Q4Q34_00320.
  Echinenone => 3-Hydroxyechinenone. Echinenone + 2 Reduced ferredoxin + H+ + Oxygen <=> 3-Hydroxyechinenone + 2 Oxidized ferredoxin + H2O (R07562, EC 1.14.15.24). Catalysed by beta-carotene 3-hydroxylase: Q4Q34_00320.
  3-Hydroxyechinenone => Adonixanthin. 3-Hydroxyechinenone + 2 Reduced ferredoxin + H+ + Oxygen <=> Adonixanthin + 2 Oxidized ferredoxin + H2O (R07570, EC 1.14.15.24). Catalysed by beta-carotene 3-hydroxylase: Q4Q34_00320.

[Modules complete in this genome]
  Lycopene biosynthesis, geranylgeranyl-PP => lycopene (M00097)
